Lipid metabolism > glycerolipid biosynthesis > phosphatidylcholine > acyl-CoA:lysophosphatidylcholine acyltransferase
Fragaria vesca, MapMan bin assignment (PLAZA 5.0)

Identifier: 5.2.5.6
Parent bin: Lipid metabolism > glycerolipid biosynthesis > phosphatidylcholine

Genes assigned to this bin (1):
- FvH4_5g01510
